Organism: Zea mays Il14H
Source: MaizeGDB_E2P2_Il14H E2P2 pathway table (computationally predicted pathway/genome database)

Reactions in order:
1. L-glutamate + ATP => γ-L-glutamyl 5-phosphate + ADP (EC 2.7.2.11)
   enzyme: glutamate 5-kinase, encoded by Zm00028ab141040, Zm00028ab189600, Zm00028ab297320, Zm00028ab356750, Zm00028ab377330, Zm00028ab430650
2. γ-L-glutamyl 5-phosphate + NADPH + H+ => L-glutamate 5-semialdehyde + phosphate + NADP+ (EC 1.2.1.41)
   enzyme: glutamate-5-semialdehyde dehydrogenase, encoded by Zm00028ab141040, Zm00028ab189600, Zm00028ab297320, Zm00028ab356750, Zm00028ab377330, Zm00028ab430650
3. L-glutamate 5-semialdehyde <=> H+ + H2O + (S)-1-pyrroline-5-carboxylate (spontaneous)
4. (S)-1-pyrroline-5-carboxylate + NAD(P)H + 2 H+ => L-proline + NAD(P)+ (EC 1.5.1.2)
   enzyme: pyrroline-5-carboxylate reductase, encoded by Zm00028ab144470

Genes (7): Zm00028ab141040, Zm00028ab189600, Zm00028ab297320, Zm00028ab356750, Zm00028ab377330, Zm00028ab430650, Zm00028ab144470

Pathway name: L-proline biosynthesis I

Identifier: PROSYN-PWY
Pathway class: L-proline Biosynthesis
Linked pathways: L-glutamate -> L-glutamate Biosynthesis
Evidence in the reference record: experimental
